Organism: Aspergillus cristatus. Proteins placed by automatic annotation (unreviewed entries).

Sub-pathway: acetoacetyl-CoA from succinyl-CoA
Step 1 of 1: 3-oxoacid CoA-transferase (EC 2.8.3.5). Genes: SI65_07494 (A0A1E3B7Z1), SI65_00432 (A0A1E3BPE4), SI65_01523 (A0A1E3BSH4)
  a 3-oxo acid + succinyl-CoA = a 3-oxoacyl-CoA + succinate [RHEA:24564]

Pathway: succinyl-CoA degradation (ketone metabolism) in Aspergillus cristatus.
